Carbohydrate-active enzymes of one genome, by CAZy family (locus or protein name [GenBank protein]).
Glycoside Hydrolases (GH) in 46 proteins; GlycosylTransferases (GT) in 43 proteins; Carbohydrate Esterases (CE) in 3 proteins; Carbohydrate-Binding Modules (CBM) in 12 proteins

GH1 (2): AV67_20735 [AHR42710.1]; AV67_16595 [AHR42007.1]
GH3 (2): AV67_12250 [AHR41267.1]; AV67_10670 [AHR40994.1]
GH4 (2): AV67_10005 [AHR40881.1]; AV67_23595 [AHR43173.1]
GH8 (1): AV67_19800 [AHR42552.1]
GH13 (4): AV67_24330 [AHR43302.1]; AV67_08690 [AHR40647.1]; AV67_20095 (MalS) [AHR42602.1]; AV67_06085 [AHR40205.1]
GH18+CBM5 (1): AV67_00100 [AHR39195.1]
GH19 (1): AV67_06735 (fragment) [AHR40316.1]
GH19+CBM73 (1): AV67_01365 [AHR39417.1]
GH23 (5): AV67_25130 [AHR43423.1]; AV67_14550 [AHR41654.1]; AV67_07185 (EmtA) [AHR40390.1]; AV67_15600 [AHR41830.1]; AV67_16975 (MltC) [AHR42069.1]
GH23+CBM50+CBM50 (1): AV67_01510 (MltD) [AHR39438.1]
GH24 (2): AV67_19725 (fragment) [AHR42540.1]; AV67_06645 [AHR40303.1]
GH31 (3): AV67_20565 [AHR42688.1]; AV67_22070 [AHR42925.1]; AV67_00235 [AHR39218.1]
GH33 (1): AV67_10420 [AHR40954.1]
GH37 (2): AV67_07200 (TreA) [AHR40393.1]; AV67_19715 (TreF) [AHR42538.1]
GH43 (1): AV67_00880 [AHR39329.1]
GH73 (2): AV67_10825 (FlgJ) [AHR41022.1]; AV67_20085 [AHR42601.1]
GH77 (1): AV67_19240 (MalQ) [AHR42451.1]
GH102 (1): AV67_16235 (MltA) [AHR41945.1]
GH103 (1): AV67_15345 [AHR41782.1]
GH105 (1): AV67_06370 [AHR40252.1]
GH108 (2): AV67_08145 [AHR40548.1]; AV67_00090 [AHR39193.1]
GH127 (1): AV67_20175 [AHR42617.1]
GH186 (2): AV67_11005 (MdoG) [AHR41054.1]; AV67_08335 (MdoD) [AHR40582.1]
GHnc (1): AV67_20855 [AHR42729.1]
GT1 (1): AV67_14995 [AHR41728.1]
GT2 (10): AV67_11975 [AHR41217.1]; AV67_12950 [AHR41389.1]; AV67_11000 [AHR41053.1]; AV67_20345 [AHR42647.1]; AV67_11955 [AHR41213.1]; AV67_19810 (BcsA) [AHR42554.1]; AV67_11815 [AHR41186.1]; AV67_11825 [AHR41188.1]; AV67_03020 [AHR39703.1]; AV67_13515 (short fragment) [AHR41485.1]
GT4 (6): AV67_20380 [AHR42654.1]; AV67_20405 [AHR42659.1]; AV67_11930 [AHR41208.1]; AV67_20420 [AHR42662.1]; AV67_11900 [AHR41202.1]; AV67_11820 [AHR41187.1]
GT5 (1): AV67_19345 (GlgA) [AHR42472.1]
GT8 (2): AV67_20395 [AHR42657.1]; AV67_20400 [AHR42658.1]
GT9 (3): AV67_20370 [AHR42652.1]; AV67_20365 [AHR42651.1]; AV67_20425 [AHR42663.1]
GT19 (1): AV67_01345 (LpxB) [AHR39413.1]
GT20 (1): AV67_06275 [AHR40236.1]
GT26 (1): AV67_21550 [AHR42848.1]
GT28 (1): AV67_00760 (MurG) [AHR39307.1]
GT30 (1): AV67_20430 [AHR42664.1]
GT35 (2): AV67_19245 [AHR42452.1]; AV67_19340 [AHR42471.1]
GT51 (4): AV67_01130 (MrcB) [AHR39372.1]; AV67_19125 (MrcA) [AHR42431.1]; AV67_14335 [AHR41618.1]; AV67_18165 (MtgA) [AHR42271.1]
GT56 (1): AV67_21540 [AHR42846.1]
GT73 (1): AV67_20385 [AHR42655.1]
GT83 (1): AV67_12965 (ArnT) [AHR41392.1]
GT119 (2): AV67_00755 [AHR39306.1]; AV67_03435 [AHR39777.1]
GT120 (1): AV67_21545 [AHR42847.1]
GT121 (1): AV67_20375 [AHR42653.1]
GTnc (2): AV67_11965 [AHR41215.1]; AV67_22875 [AHR43055.1]
CE8 (1): AV67_04215 [AHR39898.1]
CE9 (1): AV67_03690 (NagA) [AHR39813.1]
CE11 (1): AV67_00790 (LpxC) [AHR39313.1]
CBM34+GH13 (1): AV67_02185 [AHR39554.1]
CBM48+GH13 (4): AV67_19360 [AHR42475.1]; AV67_08695 [AHR40648.1]; AV67_19355 [AHR42474.1]; AV67_08685 [AHR40646.1]
CBM50 (4): AV67_06480 [AHR40273.1]; AV67_16520 [AHR41993.1]; AV67_15845 (NlpD) [AHR41876.1]; AV67_15120 [AHR41749.1]

This is Salmonella enterica subsp. enterica serovar Enteritidis str. EC20130346.